# One carbon pool by folate - Arcanobacterium canis
KEGG pathway acas00670
Organism: Arcanobacterium canis (Prokaryotes > Bacteria > Actinomycetota > Arcanobacterium)
Derived from the reference map by orthology, which does not show that the pathway is active here.
Class: Metabolism > Metabolism of cofactors and vitamins

C1-unit interconversion, prokaryotes (module M00140, partly present):
Step 1: Tetrahydrofolate <=> 5,10-Methylenetetrahydrofolate. 5,10-Methylenetetrahydrofolate + Glycine + H2O <=> Tetrahydrofolate + L-Serine (R00945, EC 2.1.2.1). Catalysed by glycine hydroxymethyltransferase: glyA (P7079_02430).
Step 2: 5,10-Methylenetetrahydrofolate <=> 5,10-Methenyltetrahydrofolate. 5,10-Methylenetetrahydrofolate + NADP+ <=> 5,10-Methenyltetrahydrofolate + NADPH (R01220, EC 1.5.1.5). Catalysed by methylenetetrahydrofolate dehydrogenase (NADP+) / methenyltetrahydrofolate cyclohydrolase: P7079_02435.
Step 3: 5,10-Methenyltetrahydrofolate <=> 10-Formyltetrahydrofolate. 5,10-Methenyltetrahydrofolate + H2O <=> 10-Formyltetrahydrofolate + H+ (R01655, EC 3.5.4.9). Catalysed by methylenetetrahydrofolate dehydrogenase (NADP+) / methenyltetrahydrofolate cyclohydrolase: P7079_02435.
Step 4: 10-Formyltetrahydrofolate <=> Tetrahydrofolate. Reaction R00943. No gene is listed for this step.

Further reactions:
* L-Methionine => S-Adenosyl-L-methionine. Orthophosphate + Diphosphate + S-Adenosyl-L-methionine <=> ATP + L-Methionine + H2O (R00177, EC 2.5.1.6). Catalysed by S-adenosylmethionine synthetase: metK (P7079_04295), metK (P7079_07695).
* 5,10-Methylenetetrahydrofolate <=> Dihydrofolate. dUMP + 5,10-Methylenetetrahydrofolate <=> Dihydrofolate + dTMP (R02101, EC 2.1.1.45). Catalysed by thymidylate synthase: P7079_05980.
* Dihydrofolate <=> Tetrahydrofolate. Tetrahydrofolate + NAD+ <=> Dihydrofolate + NADH + H+ (R00936, EC 1.5.1.3). Catalysed by dihydrofolate reductase: P7079_05985.
* Dihydrofolate <=> Tetrahydrofolate. Tetrahydrofolate + NADP+ <=> Dihydrofolate + NADPH + H+ (R00939, EC 1.5.1.3). Catalysed by dihydrofolate reductase: P7079_05985.
* Folinic acid => 5,10-Methenyltetrahydrofolate. ATP + Folinic acid + H+ <=> ADP + Orthophosphate + 5,10-Methenyltetrahydrofolate (R02301, EC 6.3.3.2). Catalysed by 5-formyltetrahydrofolate cyclo-ligase: P7079_01190.
* Folate => Tetrahydrofolate. Tetrahydrofolate + 2 NAD+ <=> Folate + 2 NADH + 2 H+ (R00937, EC 1.5.1.3). Catalysed by dihydrofolate reductase: P7079_05985.
* Folate => Tetrahydrofolate. Tetrahydrofolate + 2 NADP+ <=> Folate + 2 NADPH + 2 H+ (R00940, EC 1.5.1.3). Catalysed by dihydrofolate reductase: P7079_05985.
* Folate <=> Dihydrofolate. Dihydrofolate + NAD+ <=> Folate + NADH + H+ (R02235, EC 1.5.1.3). Catalysed by dihydrofolate reductase: P7079_05985.
* Folate <=> Dihydrofolate. Dihydrofolate + NADP+ <=> Folate + NADPH + H+ (R02236, EC 1.5.1.3). Catalysed by dihydrofolate reductase: P7079_05985.

Other genes on the map:
* lpdA (P7079_04815): dihydrolipoyl dehydrogenase [K00382; EC 1.8.1.4]
